Organism: Oropetium thomaeum
Source: MapMan bin assignment (PLAZA 5.0)

Genes assigned to this bin (2):
- Ot_Chr1_gn31029
- Ot_Chr4_g21311

MapMan bin: External stimuli response > toxic compounds > arsenic > arsenate reductase (ACR2)
Identifier: 26.7.2.1
Parent bin: External stimuli response > toxic compounds > arsenic
